# Secondary metabolism > terpenoids > carotenoid biosynthesis > xanthophylls > carotenoid hydroxylase activities > carotenoid hydroxylase

Organism: Fragaria vesca
Source: MapMan bin assignment (PLAZA 5.0)

Genes assigned to this bin (1):
- FvH4_6g39510

Identifier: 9.1.6.2.1.4
Parent bin: Secondary metabolism > terpenoids > carotenoid biosynthesis > xanthophylls > carotenoid hydroxylase activities
